PpGpp biosynthesis in Aliidiomarina halalkaliphila

Class: Purine metabolism. Proteins placed by automatic annotation (unreviewed entries).

Sub-pathway: ppGpp from GDP
Step 1 of 1: guanosine-3',5'-bis(diphosphate) 3'-diphosphatase (EC 3.1.7.2). Genes: spoT (FM042_09785, A0A552X0I1)
  guanosine 3',5'-bis(diphosphate) + H2O = GDP + diphosphate + H(+) [RHEA:14253]
